# RNA polymerase - Paenibacillus sabinae
KEGG pathway psab03020
Organism: Paenibacillus sabinae (Prokaryotes > Bacteria > Bacilli > Paenibacillus)
Projected from a reference pathway through KEGG orthologs, so not all of it need apply to this organism.
Class: Genetic Information Processing > Transcription

Genes:
  rpoB (PSAB_21705): DNA-directed RNA polymerase subunit beta [K03043; EC 2.7.7.6]
  PSAB_21700: DNA-directed RNA polymerase subunit beta' [K03046; EC 2.7.7.6]
  PSAB_21515: DNA-directed RNA polymerase subunit alpha [K03040; EC 2.7.7.6]
  rpoZ (PSAB_11100): DNA-directed RNA polymerase subunit omega [K03060; EC 2.7.7.6]
  PSAB_00515: DNA-directed RNA polymerase subunit delta [K03048]
